# Glycosphingolipid biosynthesis - globo and isoglobo series - Camelus ferus (Wild Bactrian camel)
KEGG pathway cfr00603
Organism: Camelus ferus (Wild Bactrian camel) (Eukaryotes > Animals > Mammals > Artiodactyla)
The steps and any description are KEGG's general ones. This genome's genes are matched to them by orthology.
Class: Metabolism > Glycan biosynthesis and metabolism

## Glycosphingolipid biosynthesis, globo-series, LacCer => Gb4Cer (module M00068, complete in this genome)
Step 1: Lactosylceramide => Globotriaosylceramide. UDP-D-galactose + Lactosylceramide <=> UDP + Globotriaosylceramide (R05960, EC 2.4.1.228). Catalysed by lactosylceramide 4-alpha-galactosyltransferase: A4GALT (102519432).
Step 2: Globotriaosylceramide => Globoside. UDP-N-acetyl-D-galactosamine + Globotriaosylceramide <=> UDP + Globoside (R05962, EC 2.4.1.79). Catalysed by galactosylgalactosylglucosylceramide beta-D-acetylgalactosaminyltransferase: B3GALNT1 (102520987).

## Further reactions
  Lactosylceramide => iGb3-Cer. UDP-D-galactose + Lactosylceramide <=> UDP + iGb3-Cer (R11320, EC 2.4.1.87). Catalysed by alpha-1,3-galactosyltransferase 2: A3GALT2 (102516495).
  iGb3-Cer => iGb4-Cer. UDP-N-acetyl-D-galactosamine + iGb3-Cer <=> UDP + iGb4-Cer (R11321, EC 2.4.1.79). Catalysed by galactosylgalactosylglucosylceramide beta-D-acetylgalactosaminyltransferase: B3GALNT1.
  iGb4-Cer => (Gal)2 (GalNAc)2 (Glc)1 (Cer)1. UDP-N-acetyl-D-galactosamine + iGb4-Cer <=> UDP + G02977 (R11322, EC 2.4.1.88). Catalysed by globoside alpha-N-acetylgalactosaminyltransferase: GBGT1 (102511010).
  Globotriaosylceramide => Lactosylceramide. H2O + Globotriaosylceramide <=> D-Galactose + Lactosylceramide (R05961, EC 3.2.1.22). Catalysed by alpha-galactosidase: GLA (102523621).
  Globoside => Globotriaosylceramide. H2O + Globoside <=> N-Acetyl-D-galactosamine + Globotriaosylceramide (R05963, EC 3.2.1.52). Catalysed by hexosaminidase: HEXA (102513255), HEXB (102514140).
  Globoside => Galactosylgloboside. UDP-D-galactose + Globoside <=> UDP + Galactosylgloboside (R05964, EC 2.4.1.-). Catalysed by beta-1,3-galactosyltransferase 5: B3GALT5 (102505029).
  (Gal)4 (GalNAc)1 (Glc)1 (GlcNAc)1 (Cer)1 => (Gal)4 (GalNAc)1 (Glc)1 (GlcNAc)1 (LFuc)1 (Cer)1. GDP-L-fucose + G00103 <=> GDP + G00104 (R05904, EC 2.4.1.152). Catalysed by 4-galactosyl-N-acetylglucosaminide 3-alpha-L-fucosyltransferase: FUT9 (102504781).
  Galactosylgloboside => Monosialylgalactosylgloboside. CMP-N-acetylneuraminate + Galactosylgloboside <=> CMP + Monosialylgalactosylgloboside (R05967, EC 2.4.3.2). Catalysed by beta-galactoside alpha-2,3-sialyltransferase (sialyltransferase 4A): ST3GAL1 (102516304); beta-galactoside alpha-2,3-sialyltransferase (sialyltransferase 4B): ST3GAL2 (102514165).
  Monosialylgalactosylgloboside => V3(NeuAc)2-Gb5Cer. Monosialylgalactosylgloboside + CMP-N-acetylneuraminate <=> V3(NeuAc)2-Gb5Cer + CMP (R13175, EC 2.4.3.8). Catalysed by alpha-N-acetylneuraminate alpha-2,8-sialyltransferase (sialyltransferase 8A): ST8SIA1 (102512853).
  Galactosylgloboside => Globo-H. GDP-L-fucose + Galactosylgloboside <=> GDP + Globo-H (R05968, EC 2.4.1.69). Catalysed by galactoside 2-L-fucosyltransferase 1/2: FUT1 (102521344), FUT2 (102522076), 102522586, 116661616.
  Globo-H => Globo-A. Globo-H + UDP-N-acetyl-D-galactosamine <=> Globo-A + UDP (R13171, EC 2.4.1.40). Catalysed by histo-blood group ABO system transferase: ABO (102523444).
  Globo-H => Globo-B. Globo-H + UDP-D-galactose <=> Globo-B + UDP (R13172, EC 2.4.1.37). Catalysed by histo-blood group ABO system transferase: ABO.
  Globoside => Forssman antigen. UDP-N-acetyl-D-galactosamine + Globoside <=> UDP + Forssman antigen (R05965, EC 2.4.1.88). Catalysed by globoside alpha-N-acetylgalactosaminyltransferase: GBGT1.
  Forssman antigen => Globoside. H2O + Forssman antigen <=> N-Acetyl-D-galactosamine + Globoside (R05966, EC 3.2.1.49). Catalysed by alpha-N-acetylgalactosaminidase: NAGA (102511662).
  Globoside => IV4-alpha-Gal-Gb4Cer. UDP-D-galactose + Globoside <=> UDP + IV4-alpha-Gal-Gb4Cer (R11376, EC 2.4.1.228). Catalysed by lactosylceramide 4-alpha-galactosyltransferase: A4GALT.
  IV4-alpha-Gal-Gb4Cer => NORint. UDP-N-acetyl-D-galactosamine + IV4-alpha-Gal-Gb4Cer <=> UDP + NORint (R11379, EC 2.4.1.79). Catalysed by galactosylgalactosylglucosylceramide beta-D-acetylgalactosaminyltransferase: B3GALNT1.
  NORint => NOR2 antigen. UDP-D-galactose + NORint <=> UDP + NOR2 antigen (R11377, EC 2.4.1.228). Catalysed by lactosylceramide 4-alpha-galactosyltransferase: A4GALT.

## Modules complete in this genome
  Glycosphingolipid biosynthesis, globo-series, LacCer => Gb4Cer (M00068)
